Glycine and Serine Metabolism in Pararhizobium polonicum F5 1
Subsystem of EMBL GEMs Pararhizobium polonicum F5 1, a genome-scale metabolic model of Pararhizobium polonicum F5 1. It holds 12 reactions and 20 genes.
The model file names no subsystems; reactions are grouped by the subsystem or pathway that their identifiers have in BiGG, VMH, KEGG or MetaCyc, so a group may be only a fragment of its pathway.

1. D-serine dehydrogenase
   NADP+ + D-Serine <-> 2-Aminomalonate semialdehyde + H+ + NADPH  (cytosol)
   Genes: WP_068954628.1

2. L-serine dehydrogenase, EC 1.1.1.276
   NADP+ + L-Serine <-> 2-Aminomalonate semialdehyde + H+ + NADPH  (cytosol)
   Genes: WP_068953779.1 or WP_068954628.1

3. Glycerate kinase, EC 2.7.1.31
   ATP + (R)-Glycerate -> D-Glycerate 2-phosphate + ADP + H+  (cytosol)
   Genes: WP_083198274.1

4. Phosphoglycerate dehydrogenase, EC 1.1.1.95
   3-Phospho-D-glycerate + NAD+ -> 3-Phosphohydroxypyruvate + H+ + NADH  (cytosol)
   Genes: WP_068952609.1 or WP_068953899.1 or WP_068954449.1 or WP_068958805.1

5. Phosphoserine transaminase, EC 2.6.1.52
   3-Phosphohydroxypyruvate + L-Glutamate -> 2-Oxoglutarate + O-Phospho-L-serine  (cytosol)
   Genes: WP_068954448.1

6. Phosphoserine phosphatase (L-serine), EC 3.1.3.3
   H2O + O-Phospho-L-serine -> Phosphate + L-Serine  (cytosol)
   Genes: WP_068955890.1

7. Glycine hydroxymethyltransferase, reversible, EC 2.1.2.1
   L-Serine + 5,6,7,8-Tetrahydrofolate <-> Glycine + H2O + 5,10-Methylenetetrahydrofolate  (cytosol)
   Genes: WP_068953274.1

8. Glycine C-acetyltransferase, EC 2.3.1.37
   Acetyl-CoA + Glycine <-> L-2-Amino-3-oxobutanoate + CoA  (cytosol)
   Genes: WP_068956916.1 or WP_099050747.1

9. L-serine deaminase, EC 4.3.1.19
   L-Serine -> Ammonium + Pyruvate  (cytosol)
   Genes: WP_068953614.1

10. Sarcosine oxidase, EC 1.5.3.1
   H2O + O2 + Sarcosine -> Formaldehyde + Glycine + Hydrogen peroxide  (cytosol)
   Genes: WP_068950943.1 or WP_068954206.1 or (WP_068954330.1 and WP_068954331.1 and WP_068954332.1 and WP_068958193.1)

11. D-serine deaminase, EC 4.3.1.18
   D-Serine -> Ammonium + Pyruvate  (cytosol)
   Genes: WP_068953614.1

12. L-threonine dehydrogenase, EC 1.1.1.103
   NAD+ + L-Threonine -> L-2-Amino-3-oxobutanoate + H+ + NADH  (cytosol)
   Genes: WP_068956918.1